# Biotin metabolism - Paracoccus homiensis
KEGG pathway phoi00780
Organism: Paracoccus homiensis (Prokaryotes > Bacteria > Alphaproteobacteria > Paracoccus)
Derived from the reference map by orthology, which does not show that the pathway is active here.
Only part of this genome's gene assignments is listed here.
Class: Metabolism > Metabolism of cofactors and vitamins

Reactions
  Malonyl-[acp] methyl ester => 3-Ketoglutaryl-[acp] methyl ester. Malonyl-[acp] methyl ester + Malonyl-[acyl-carrier protein] <=> 3-Ketoglutaryl-[acp] methyl ester + CO2 + Acyl-carrier protein (R10115, EC 2.3.1.179, 2.3.1.41). Catalysed by 3-oxoacyl-[acyl-carrier-protein] synthase I: fabB (ACLISE_08795); 3-oxoacyl-[acyl-carrier-protein] synthase II: fabF (ACLISE_05310).
  Glutaryl-[acp] methyl ester => 3-Ketopimeloyl-[acp] methyl ester. Glutaryl-[acp] methyl ester + Malonyl-[acyl-carrier protein] <=> 3-Ketopimeloyl-[acp] methyl ester + CO2 + Acyl-carrier protein (R10119, EC 2.3.1.179, 2.3.1.41). Catalysed by 3-oxoacyl-[acyl-carrier-protein] synthase I: fabB; 3-oxoacyl-[acyl-carrier-protein] synthase II: fabF.
  7,8-Diaminononanoate => Dethiobiotin. ATP + 7,8-Diaminononanoate + CO2 <=> ADP + Orthophosphate + Dethiobiotin (R03182, EC 6.3.3.3). Catalysed by dethiobiotin synthetase: bioD (ACLISE_11490).
  Dethiobiotin => Biotin. Dethiobiotin + Sulfur donor + 2 S-Adenosyl-L-methionine + 2 e- + 2 H+ <=> Biotin + 2 L-Methionine + 2 5'-Deoxyadenosine (R01078, EC 2.8.1.6). Catalysed by biotin synthase: bioB (ACLISE_11500).
  8-Amino-7-(carboxyamino)nonanoate => Dethiobiotin. 8-Amino-7-(carboxyamino)nonanoate + ATP <=> Dethiobiotin + ADP + Orthophosphate (R12934, EC 6.3.3.3). Catalysed by dethiobiotin synthetase: bioD.

Modules complete in this genome
  Biotin biosynthesis, pimeloyl-ACP/CoA => biotin (M00123)
